4 hydroxyphenylacetate catabolism in Rhodothermus profundi DSM 22212
Subsystem of EMBL GEMs Rhodothermus profundi DSM 22212, a genome-scale metabolic model of Rhodothermus profundi DSM 22212. It holds 4 reactions and 4 genes.
The model file names no subsystems; reactions are grouped by the subsystem or pathway that their identifiers have in BiGG, VMH, KEGG or MetaCyc, so a group may be only a fragment of its pathway.

1. 4 hydroxyphenylacetate 3 monooxygenase FADH2, EC 1.14.14.9
   Flavin adenine dinucleotide reduced + O2 + 4-Hydroxyphenylacetate → Flavin adenine dinucleotide oxidized + H2O + 3-4-Dihydroxyphenylacetate  (cytosol)

2. 3 4 dihydroxyphenylacetate 2 3 dioxygenase, EC 1.13.11.15
   O2 + 3-4-Dihydroxyphenylacetate → H+ + 2-Hydroxy-5-carboxymethylmuconate-Semialdehyde  (cytosol)
   Genes: WP_072715463.1

3. 5 carboxymethyl 2 hydroxymuconate delta isomerase, EC 5.3.3.10
   5-Carboxymethyl-2-hydroxymuconate → 5-Carboxy-2-oxohept-3-enedioate  (cytosol)
   Genes: WP_072716106.1

4. 5 carboxy 2 oxohept 3 enedioate decarboxylation
   H+ + 5-Carboxy-2-oxohept-3-enedioate → CO2 + 2-Hydroxyhepta-2-4-dienedioate  (cytosol)
   Genes: WP_072715309.1 or WP_072716401.1

Genes: WP_072716106.1, WP_072715463.1, WP_072715309.1, WP_072716401.1